Organism: Nordella HKS 07, genome GCF_011046735.1 (Alphaproteobacteria); 4 of 11 orthologous groups of one pathway present.

- ThiD, Hydroxymethylpyrimidine/phosphomethylpyrimidine kinase (COG0351; EC 2.7.1.49;EC 2.7.4.7): G5V57_RS25090 (WP_165170488.1, 267 aa)
  4-amino-5-hydroxymethyl-2-methylpyrimidine + ATP = 4-amino-2-methyl-5-(phosphooxymethyl)pyrimidine + ADP + H(+); 4-amino-2-methyl-5-(phosphooxymethyl)pyrimidine + ATP = 4-amino-2-methyl-5-(diphosphooxymethyl)pyrimidine + ADP
- ThiE, Thiamine monophosphate synthase (COG0352; EC 2.5.1.3): G5V57_RS08010 (WP_165167004.1, 189 aa), G5V57_RS25085 (WP_165170486.1, 224 aa)
  (1) 2-[(2R,5Z)-2-carboxy-4-methylthiazol-5(2H)-ylidene]ethyl phosphate + 4-amino-2-methyl-5-(diphosphooxymethyl)pyrimidine + 2 H(+) = thiamine phosphate + CO2 + diphosphate. (2) 2-(2-carboxy-4-methylthiazol-5-yl)ethyl phosphate + 4-amino-2-methyl-5-(diphosphooxymethyl)pyrimidine + 2 H(+) = thiamine phosphate + CO2 + diphosphate. (3) 4-methyl-5-(2-phosphooxyethyl)-thiazole + 4-amino-2-methyl-5-(diphosphooxymethyl)pyrimidine + H(+) = thiamine phosphate + diphosphate
- ThiM, Hydroxyethylthiazole kinase (COG2145; EC 2.7.1.50): G5V57_RS25080 (WP_165170484.1, 265 aa)
  5-(2-hydroxyethyl)-4-methylthiazole + ATP = 4-methyl-5-(2-phosphooxyethyl)-thiazole + ADP + H(+)
- ThiN, Thiamine pyrophosphokinase (COG1564; EC 2.7.6.2): G5V57_RS23005 (WP_165169864.1, 211 aa)
  thiamine + ATP = thiamine diphosphate + AMP + H(+)
Not found in this genome: ThiC (COG0422), ThiS (COG2104), ThiI (COG0301), ThiG (COG2022), ThiH (COG1060), ThiL (COG0611), ThiR (COG1992)

Pathway or system: Thiamine biosynthesis.
